Organism: Ophiocordyceps polyrhachis-furcata BCC 54312. Proteins placed by automatic annotation (unreviewed entries).

Other members. Genes: L249_6250 (A0A367L1K7), L249_4774 (A0A367L2B2), L249_3149 (A0A367LPL3)

Pathway: oxidative phosphorylation (energy metabolism) in Ophiocordyceps polyrhachis-furcata BCC 54312.
